Organism: Roseicyclus elongatus DSM 19469. Proteins placed by automatic annotation (unreviewed entries).

Sub-pathway: glutaryl-CoA from L-lysine
Step 6 of 6: dihydrolipoyllysine-residue succinyltransferase (EC 2.3.1.61). Genes: roselon_01736 (W8RSK3)
  N(6)-[(R)-dihydrolipoyl]-L-lysyl-[protein] + succinyl-CoA = N(6)-[(R)-S(8)-succinyldihydrolipoyl]-L-lysyl-[protein] + CoA [RHEA:15213]

Pathway: L-lysine degradation via saccharopine pathway (amino-acid degradation) in Roseicyclus elongatus DSM 19469.
